7-cyano-7-deazaguanine biosynthesis in Methanofervidicoccus abyssi

Class: Purine metabolism. Proteins placed by automatic annotation (unreviewed entries).

Member: 7-carboxy-7-deazaguanine synthase (EC 4.3.99.3). Genes: queE (MHHB_P0823, A0A401HQU4)
  6-carboxy-5,6,7,8-tetrahydropterin + H(+) = 7-carboxy-7-carbaguanine + NH4(+) [RHEA:27974]
Member: 7-cyano-7-deazaguanine synthase (EC 6.3.4.20). Genes: queC (MHHB_P1158, A0A401HRP8)
  7-carboxy-7-carbaguanine + NH4(+) + 2 ATP = 7-cyano-7-carbaguanine + 2 AMP + 2 diphosphate + 2 H(+) [RHEA:27982]
